Glutathione metabolism in Sphingobacterium phlebotomi
Subsystem of 2605433.3 (emmamglass/ProbioticsAndWomensHealth), a genome-scale metabolic model of Sphingobacterium phlebotomi. It holds 10 reactions and 15 genes.
The model file names no subsystems; reactions are grouped by the subsystem or pathway that their identifiers have in BiGG, VMH, KEGG or MetaCyc, so a group may be only a fragment of its pathway.
Gene identifiers with a prefix, such as spsc:E2P86_11985, appear to be sequence matches in KEGG and can belong to other species.

reaction | equation | compartment | EC | gene rule | PMID
rxn33806_c: Isocitrate Dehydrogenase (Nadp+) | NADP + Isocitrate -> NADPH + CO2 + 2-Oxoglutarate | cytosol | 1.1.1.42 | spsc:E2P86_11985 | -
rxn11997_c: (5-Glutamyl)-peptide:amino-acid 5-glutamyltransferase | R-S-Glutathione + H2O <-> R-S-Cysteinylglycine + L-Glutamate | cytosol | 2.3.2.2 | sphe:GFH32_16070 | -
rxn33431_c: Glutathione Gamma-Glutamylaminopeptidase | H2O + GSH <-> L-Glutamate + Cys-Gly | cytosol | 2.3.2.2, 3.4.19.13 | sphe:GFH32_16070 | -
rxn32991_c: L-cysteinylglycine dipeptidase | Cys-Gly + H2O <-> L-Cysteine + Glycine | cytosol | 3.4.11.1, 3.4.11.2, 3.4.11.23 | spsc:E2P86_10505 or leb:G7066_01435 or ial:IALB_2321 or med:MELS_0564 or sus:Acid_2560 or nco:AAW31_09975 | -
rxn31689_c: Cytosol Aminopeptidase | R-S-Cysteinylglycine + H2O <-> Glycine + R-S-Alanine | cytosol | 3.4.11.1, 3.4.11.2, 3.4.11.23 | spsc:E2P86_10505 or leb:G7066_01435 or ial:IALB_2321 or med:MELS_0564 or sus:Acid_2560 or nco:AAW31_09975 | -
rxn27892_c: Glutathione Synthase | gamma-Glutamylcysteine + ATP + Glycine -> ADP + Phosphate + GSH + H+ | cytosol | 6.3.2.3 | sphe:GFH32_05355 | -
rxn33349_c: GLUTATHIONE PEROXIDASE 6 | H2O2 + 2 GSH -> 2 H2O + Oxidized glutathione | cytosol | 1.11.1.9 | spsc:E2P86_10030 or laca:LAC1533_2062 or carc:NY10_2180 or nde:NIDE1235 or spsc:E2P86_13955 | -
rxn01403_c: gamma-L-Glutamyl-L-cysteinyl-glycine:spermidine ligase (ADP-forming) | Spermidine + ATP + GSH -> Glutathionylspermidine + ADP + Phosphate + H+ | cytosol | 6.3.1.8, 6.3.1.9 | mmw:Mmwyl1_0216 | -
rxn01404_c: gamma-L-Glutamyl-L-cysteinyl-glycine:spermidine amidase | H2O + Glutathionylspermidine <-> GSH + Spermidine | cytosol | 3.5.1.-, 3.5.1.78 | mmw:Mmwyl1_0216 | -
rxn05952_c: Glutathione:L-Amino-Acid 5-Glutamyltransferase | GSH + L-Amino acid <-> (5-L-Glutamyl)-L-amino acid + Cys-Gly | cytosol | 2.3.2.2 | sphe:GFH32_16070 | -